A0A317YIA2
Organism: Zea mays

Receptors in cell-cell communication lists:
- A0A3L6FHQ7: listed by PlantPhoneDB; from orthologs
- C0HIC2: listed by PlantPhoneDB; from orthologs
- LOC100285104: listed by PlantPhoneDB; from orthologs